Organism: Spirodela polyrhiza
Source: MapMan bin assignment (PLAZA 5.0)

Component PYL/RCAR (5):
Spipo22G0028700, Spipo23G0041000, Spipo8G0045900, Spipo18G0011300, Spipo5G0060900

Regulatory phosphatase component (3):
Spipo0G0043700, Spipo21G0022300, Spipo14G0009900

MapMan bin: Phytohormone action > abscisic acid > perception and signalling > receptor activities > cytoplasm-localized receptor complex
Identifier: 11.1.2.1.1
Parent bin: Phytohormone action > abscisic acid > perception and signalling > receptor activities
Child terms with annotated genes: Phytohormone action > abscisic acid > perception and signalling > receptor activities > cytoplasm-localized receptor complex > receptor component PYL/RCAR (5); Phytohormone action > abscisic acid > perception and signalling > receptor activities > cytoplasm-localized receptor complex > regulatory phosphatase component (3)
